Organism: Litoreibacter roseus. Proteins placed by automatic annotation (unreviewed entries).

Sub-pathway: L-histidine from 5-phospho-alpha-D-ribose 1-diphosphate
Step 1 of 9: ATP phosphoribosyltransferase (EC 2.4.2.17). Genes: hisG (KIN_04660, A0A6N6JDW2)
  1-(5-phospho-beta-D-ribosyl)-ATP + diphosphate = 5-phospho-alpha-D-ribose 1-diphosphate + ATP [RHEA:18473]
Step 2 of 9: phosphoribosyl-ATP diphosphatase (EC 3.6.1.31). Genes: hisE (KIN_27140, A0A6N6JII5)
  1-(5-phospho-beta-D-ribosyl)-ATP + H2O = 1-(5-phospho-beta-D-ribosyl)-5'-AMP + diphosphate + H(+) [RHEA:22828]
Step 3 of 9: phosphoribosyl-AMP cyclohydrolase (EC 3.5.4.19); phosphoribosyl-ATP diphosphatase (EC 3.6.1.31). Genes: hisI (KIN_37090, A0A6N6JKR0)
  1-(5-phospho-beta-D-ribosyl)-5'-AMP + H2O = 1-(5-phospho-beta-D-ribosyl)-5-[(5-phospho-beta-D-ribosylamino)methylideneamino]imidazole-4-carboxamide [RHEA:20049]
  1-(5-phospho-beta-D-ribosyl)-ATP + H2O = 1-(5-phospho-beta-D-ribosyl)-5'-AMP + diphosphate + H(+) [RHEA:22828]
Step 4 of 9: 1-(5-phosphoribosyl)-5-[(5-phosphoribosylamino)methylideneamino]imidazole-4-carboxamide isomerase (EC 5.3.1.16). Genes: hisA (KIN_27170, A0A6N6JH09)
  1-(5-phospho-beta-D-ribosyl)-5-[(5-phospho-beta-D-ribosylamino)methylideneamino]imidazole-4-carboxamide = 5-[(5-phospho-1-deoxy-D-ribulos-1-ylimino)methylamino]-1-(5-phospho-beta-D-ribosyl)imidazole-4-carboxamide [RHEA:15469]
Step 5 of 9: imidazole glycerol-phosphate synthase (EC 4.3.2.10). Genes: hisF (KIN_27150, A0A6N6JH43)
  5-[(5-phospho-1-deoxy-D-ribulos-1-ylimino)methylamino]-1-(5-phospho-beta-D-ribosyl)imidazole-4-carboxamide + L-glutamine = D-erythro-1-(imidazol-4-yl)glycerol 3-phosphate + 5-amino-1-(5-phospho-beta-D-ribosyl)imidazole-4-carboxamide + L-glutamate + H(+) [RHEA:24793]
Step 5 of 9: imidazole glycerol-phosphate synthase (EC 4.3.2.10); glutaminase (EC 3.5.1.2). Genes: hisH (KIN_27190, A0A6N6JHU3)
  5-[(5-phospho-1-deoxy-D-ribulos-1-ylimino)methylamino]-1-(5-phospho-beta-D-ribosyl)imidazole-4-carboxamide + L-glutamine = D-erythro-1-(imidazol-4-yl)glycerol 3-phosphate + 5-amino-1-(5-phospho-beta-D-ribosyl)imidazole-4-carboxamide + L-glutamate + H(+) [RHEA:24793]
  L-glutamine + H2O = L-glutamate + NH4(+) [RHEA:15889]
Step 6 of 9: imidazoleglycerol-phosphate dehydratase (EC 4.2.1.19). Genes: hisB (KIN_27200, A0A6N6JHD1)
  D-erythro-1-(imidazol-4-yl)glycerol 3-phosphate = 3-(imidazol-4-yl)-2-oxopropyl phosphate + H2O [RHEA:11040]
Step 7 of 9: histidinol-phosphate transaminase (EC 2.6.1.9). Genes: hisC (KIN_23370, A0A6N6JFX9)
  L-histidinol phosphate + 2-oxoglutarate = 3-(imidazol-4-yl)-2-oxopropyl phosphate + L-glutamate [RHEA:23744]
Step 9 of 9: histidinol dehydrogenase (EC 1.1.1.23). Genes: hisD1 (KIN_26080, A0A6N6JHD8)
  L-histidinol + 2 NAD(+) + H2O = L-histidine + 2 NADH + 3 H(+) [RHEA:20641]

Pathway: L-histidine biosynthesis (amino-acid biosynthesis) in Litoreibacter roseus.
